Riboflavin biosynthesis in Sodalis ligni

Class: Cofactor biosynthesis. Proteins placed by automatic annotation (unreviewed entries).

Sub-pathway: 2-hydroxy-3-oxobutyl phosphate from D-ribulose 5-phosphate
Step 1 of 1: 3,4-dihydroxy-2-butanone-4-phosphate synthase (EC 4.1.99.12). Genes: ribB (EZJ58_2844, A0A4R1NKH8)
  D-ribulose 5-phosphate = (2S)-2-hydroxy-3-oxobutyl phosphate + formate + H(+) [RHEA:18457]

Sub-pathway: 5-amino-6-(D-ribitylamino)uracil from GTP
Step 1 of 4: GTP cyclohydrolase II (EC 3.5.4.25). Genes: ribA (EZJ58_0494, A0A4R1N5J9)
  GTP + 4 H2O = 2,5-diamino-6-hydroxy-4-(5-phosphoribosylamino)-pyrimidine + formate + 2 phosphate + 3 H(+) [RHEA:23704]
Step 2 of 4: diaminohydroxyphosphoribosylaminopyrimidine deaminase (EC 3.5.4.26); 5-amino-6-(5-phosphoribosylamino)uracil reductase (EC 1.1.1.193). Genes: EZJ58_2268 (A0A4R1NBR3)
  2,5-diamino-6-hydroxy-4-(5-phosphoribosylamino)-pyrimidine + H2O + H(+) = 5-amino-6-(5-phospho-D-ribosylamino)uracil + NH4(+) [RHEA:21868]
  5-amino-6-(5-phospho-D-ribitylamino)uracil + NADP(+) = 5-amino-6-(5-phospho-D-ribosylamino)uracil + NADPH + H(+) [RHEA:17845]

Sub-pathway: riboflavin from 2-hydroxy-3-oxobutyl phosphate and 5-amino-6-(D-ribitylamino)uracil
Step 1 of 2: 6,7-dimethyl-8-ribityllumazine synthase (EC 2.5.1.78). Genes: ribH (EZJ58_2267, A0A4V2Q2U6)
  (2S)-2-hydroxy-3-oxobutyl phosphate + 5-amino-6-(D-ribitylamino)uracil = 6,7-dimethyl-8-(1-D-ribityl)lumazine + phosphate + 2 H2O + H(+) [RHEA:26152]
Step 2 of 2: riboflavin synthase (EC 2.5.1.9). Genes: EZJ58_0687 (A0A4R1N6E5)
  2 6,7-dimethyl-8-(1-D-ribityl)lumazine + H(+) = 5-amino-6-(D-ribitylamino)uracil + riboflavin [RHEA:20772]
